Organism: Psychrobacillus psychrotolerans. Proteins placed by automatic annotation (unreviewed entries).

Member: tRNA (guanine(46)-N(7))-methyltransferase (EC 2.1.1.33). Genes: trmB (SAMN05421670_2082, A0A1I5YLM5)
  guanosine(46) in tRNA + S-adenosyl-L-methionine = N(7)-methylguanosine(46) in tRNA + S-adenosyl-L-homocysteine [RHEA:42708]

Pathway: N(7)-methylguanine-tRNA biosynthesis (trna modification) in Psychrobacillus psychrotolerans.
